Organism: Acetobacter pomorum. Proteins placed by automatic annotation (unreviewed entries).

Sub-pathway: heme O from protoheme
Step 1 of 1: heme o synthase (EC 2.5.1.141). Genes: ctaB (CSR02_08155, A0A2G4REF4)
  heme b + (2E,6E)-farnesyl diphosphate + H2O = Fe(II)-heme o + diphosphate [RHEA:28070]

Pathway: heme O biosynthesis (porphyrin-containing compound metabolism) in Acetobacter pomorum.
